Organism: Dendrosporobacter quercicolus. Proteins placed by automatic annotation (unreviewed entries).

Sub-pathway: propanoate from L-threonine
Step 1 of 4: threonine ammonia-lyase (EC 4.3.1.19). Genes: SAMN04488502_102264 (A0A1G9QQB9), SAMN04488502_10712 (A0A1G9VQX5)
  L-threonine = 2-oxobutanoate + NH4(+) [RHEA:22108]

Pathway: L-threonine degradation via propanoate pathway (amino-acid degradation) in Dendrosporobacter quercicolus.
